Protoheme biosynthesis in Knoellia koreensis

Class: Porphyrin-containing compound metabolism. Proteins placed by automatic annotation (unreviewed entries).

Member: coproporphyrinogen III oxidase (coproporphyrin-forming) (EC 1.3.3.15). Genes: hemG (HJG52_03940, A0A849HEW3)
  coproporphyrinogen III + 3 O2 = coproporphyrin III + 3 H2O2 [RHEA:43436]
Member: coproporphyrin ferrochelatase (EC 4.99.1.9). Genes: cpfC (HJG52_04110, A0A849HKL1)
  Fe-coproporphyrin III + 2 H(+) = coproporphyrin III + Fe(2+) [RHEA:49572]
